One subsystem of EMBL GEMs Cyclobacterium halophilum IBRC M 10761, a genome-scale metabolic model of Cyclobacterium halophilum IBRC M 10761: 4 reactions and 3 genes.
The model file names no subsystems; reactions are grouped by the subsystem or pathway that their identifiers have in BiGG, VMH, KEGG or MetaCyc, so a group may be only a fragment of its pathway.

reaction | equation | compartment | EC | gene rule | PMID
DCMP deaminase | DCMP + H+ + H2O ⇌ DUMP + Ammonium | cytosol | 3.5.4.12 | WP_092178115.1 | -
ITP:cytidine 5'-phosphotransferase | Cytidine + ITP → CMP + H+ + IDP | cytosol | 2.7.1.48 | WP_092171032.1 | -
Pyruvate kinase(5) | H+ + IDP + Phosphoenolpyruvate → ITP + Pyruvate | cytosol | 2.7.1.40 | WP_092174655.1 | -
Uridine kinase (ITP:Uridine) | ITP + Uridine → H+ + IDP + UMP | cytosol | 2.7.1.48 | WP_092171032.1 | -

Subsystem: Pyrimidine metabolism